Pathway: Sulfur relay system - Magnetospira sp. QH-2
KEGG pathway magq04122
Organism: Magnetospira sp. QH-2 (Prokaryotes > Bacteria > Alphaproteobacteria > Magnetospira)
Genes are placed on KEGG's reference pathway by orthology. The organism may not use every step.
Class: Genetic Information Processing > Folding, sorting and degradation

Ubiquitin and ubiquitin-like proteins (Ubls) are signalling messengers that control many cellular functions, such as cell proliferation, apoptosis, and DNA repair. It is suggested that Ub-protein modification evolved from prokaryotic sulfurtransfer systems. Molybdenum cofactor (Moco) and thiamin are sulfur-containing cofactors whose biosynthesis includes a key sulfur transfer step that uses unique sulfur carrier proteins, MoaD and ThiS. Ubiquitin, MoaD, and ThiS are all structurally related proteins whose C-termini are activated through adenylation by homologous E1-like enzymes. s2T biosynthesis may share similar chemistry with Moco and thiamin synthesis. In Saccharomyces cerevisiae, Urm1 and Uba4 function as part of a ubl protein conjugation system, though they have sequence homology to bacterial sulfur-transfer enzymes and the ability to function in sulfur transfer.

## Interactions and regulation (reference wiring, genes placed by orthology)
- iscS activates sseA group (sseA, cysA, MGMAQ_2822 [TST], MGMAQ_3249 [TST]).
- iscS activates tusA/MGMAQ_1309 [tusA].
- tusA/MGMAQ_1309 [tusA] activates dsrE.
- dsrE activates dsrF and tusE.
- tusE activates trmU by binding.
- moaD binds MoeB.
- moaD activates moaE.
- iscS activates MoeB.
- dsrH activates dsrF.
- iscS activates thiI.

## Genes
- iscS (MGMAQ_2624): cysteine desulfurase [K04487; EC 2.8.1.7]
- sseA (MGMAQ_1590): 3-mercaptopyruvate sulfurtransferase [K01011; EC 2.8.1.1, 2.8.1.2]
- MGMAQ_2822: putative 3-mercaptopyruvate sulfurtransferase [K01011; EC 2.8.1.1, 2.8.1.2]
- MGMAQ_3249: putative exported sulfurtransferase [K01011; EC 2.8.1.1, 2.8.1.2]
- cysA (MGMAQ_0553): 3-mercaptopyruvate sulfurtransferase [K01011; EC 2.8.1.1, 2.8.1.2]
- MGMAQ_1309: Putative sulfurtransferase [K04085; EC 2.8.1.-]
- tusA (MGMAQ_1866): Sulfurtransferase [K04085; EC 2.8.1.-]
- dsrH (MGMAQ_2114): Intracellular sulfur oxidation protein DsrH/TusB [K07237]
- dsrF (MGMAQ_2113): Intracellular sulfur oxidation protein DsrF/TusC [K07236]
- dsrE (MGMAQ_2112): Sulfurtransferase dsrE/TusD [K07235; EC 2.8.1.-]
- tusE (MGMAQ_2316): Sulfurtransferase tusE. Subunit of enzyme for 2-thio modification of mnm5s2U of tRNA anticodon U [K11179; EC 2.8.1.-]
- trmU (MGMAQ_2632): tRNA (5-methylaminomethyl-2-thiouridylate)-methyltransferase [K00566; EC 2.8.1.13]
- moaE (MGMAQ_3027): Molybdopterin-converting factor subunit 2 [K03635; EC 2.8.1.12]
- moaA (MGMAQ_2199): Molybdenum cofactor biosynthesis protein A [K03639; EC 4.1.99.22]
- moaD (MGMAQ_3026): Molybdopterin-converting factor subunit 1 [K03636]
- MoeB (MGMAQ_3930): Molybdopterin biosynthesis protein moeB [K21029; EC 2.7.7.80]
- moaC (MGMAQ_2071): Molybdenum cofactor biosynthesis protein C [K03637; EC 4.6.1.17]
- moaB (MGMAQ_3505): Molybdenum cofactor biosynthesis protein B [K03638; EC 2.7.7.75]
- thiI (MGMAQ_3164): Thiazole biosynthesis protein ThiI [K03151; EC 2.8.1.4]
